Organism: Woeseia oceani. Proteins placed by automatic annotation (unreviewed entries).

Sub-pathway: UMP from uracil
Step 1 of 1: uracil phosphoribosyltransferase (EC 2.4.2.9). Genes: upp (BA177_13140, A0A193LHN3)
  UMP + diphosphate = 5-phospho-alpha-D-ribose 1-diphosphate + uracil [RHEA:13017]

Pathway: UMP biosynthesis via salvage pathway (pyrimidine metabolism) in Woeseia oceani.
